A KEGG organism pathway
Organism: Pyrococcus horikoshii (Prokaryotes > Archaea > Methanobacteriota > Pyrococcus)
Derived from the reference map by orthology, which does not show that the pathway is active here.

## Reactions
* 3-Oxohexanoyl-CoA <=> Butanoyl-CoA + Acetyl-CoA. Acetyl-CoA + Butanoyl-CoA <=> CoA + 3-Oxohexanoyl-CoA (R01177, EC 2.3.1.9). Catalysed by acetyl-CoA C-acetyltransferase: PH0676.
* Acetoacetyl-CoA <=> Acetyl-CoA. 2 Acetyl-CoA <=> CoA + Acetoacetyl-CoA (R00238, EC 2.3.1.9). Catalysed by acetyl-CoA C-acetyltransferase: PH0676.

Name of this pathway: Fatty acid degradation - Pyrococcus horikoshii
KEGG pathway pho00071
Class: Metabolism > Lipid metabolism
